Organism: Columba livia. Proteins placed by automatic annotation (unreviewed entries).

Member: tetrahydrofolate synthase (EC 6.3.2.17). Genes: FPGS (A306_00014928, A0A2I0LHG4)
  (6S)-5,6,7,8-tetrahydrofolyl-(gamma-L-Glu)(n) + L-glutamate + ATP = (6S)-5,6,7,8-tetrahydrofolyl-(gamma-L-Glu)(n+1) + ADP + phosphate + H(+) [RHEA:10580]

Pathway: tetrahydrofolylpolyglutamate biosynthesis (cofactor biosynthesis) in Columba livia.
